EMBL GEMs Halocynthiibacter namhaensis RA2 3: Pyruvate metabolism
Organism: Halocynthiibacter namhaensis RA2 3
9 reactions and 9 genes.
The model file names no subsystems; reactions are grouped by the subsystem or pathway that their identifiers have in BiGG, VMH, KEGG or MetaCyc, so a group may be only a fragment of its pathway.

1. Acetate kinase, EC 2.7.2.15
   Acetate + ATP <-> Acetyl phosphate + ADP  (cytosol)

2. Phosphotransacetylase, EC 2.3.1.8
   Acetyl-CoA + Phosphate <-> Acetyl phosphate + CoA  (cytosol)
   Genes: WP_039017834.1

3. Acetyl-CoA synthetase, EC 6.2.1.1
   Acetate + ATP + CoA -> Acetyl-CoA + AMP + Diphosphate  (cytosol)
   Genes: WP_039017197.1 or WP_039017688.1 or WP_082005821.1 or (WP_039018085.1 and WP_082005821.1)

4. Lactate racemase, EC 5.1.2.1
   L-Lactate <-> D-Lactate  (cytosol)

5. D-lactate dehydrogenase, EC 1.1.1.28
   D-Lactate + NAD+ <-> H+ + NADH + Pyruvate  (cytosol)

6. D-Lactaldehyde NAD+ oxidoreductase (glutathione-formylating)
   Reduced glutathione + D-Lactaldehyde + NAD+ <-> H+ + (R)-S-Lactoylglutathione + NADH  (cytosol)
   Genes: WP_039018979.1

7. Oxaloacetate decarboxylase, EC 4.1.1.3
   H+ + Oxaloacetate -> CO2 + Pyruvate  (cytosol)
   Genes: WP_052245235.1

8. Alcohol dehydrogenase  reverse rxn  acetaldehyde   ethanol, EC 1.1.1.71
   Acetaldehyde + H+ + NADH -> Ethanol + NAD+  (cytosol)
   Genes: WP_039018651.1 or WP_039019431.1

9. Alcohol dehydrogenase (ethanol), EC 1.1.1.71
   Ethanol + NAD+ <-> Acetaldehyde + H+ + NADH  (cytosol)
   Genes: WP_039018651.1 or WP_039018979.1 or WP_039019431.1

Genes: WP_039017197.1, WP_039017688.1, WP_082005821.1, WP_039018085.1, WP_039018651.1, WP_039019431.1, WP_039018979.1, WP_052245235.1, WP_039017834.1